A KEGG organism pathway
Organism: Acinetobacter shaoyimingii (Prokaryotes > Bacteria > other Gammaproteobacteria > Acinetobacter)
The steps and any description are KEGG's general ones. This genome's genes are matched to them by orthology.

## Reactions
  2-Hydroxy-2,4-pentadienoate => 4-Hydroxy-2-oxopentanoate. 2-Hydroxy-2,4-pentadienoate + H2O <=> 4-Hydroxy-2-oxopentanoate (R02601, EC 4.2.1.80). Catalysed by 2-keto-4-pentenoate hydratase: G8E00_02245.
  4-Hydroxy-2-oxopentanoate => Pyruvate + Acetaldehyde. Acetaldehyde + Pyruvate <=> 4-Hydroxy-2-oxopentanoate (R00750, EC 4.1.3.39). Catalysed by 4-hydroxy-2-oxovalerate/4-hydroxy-2-oxohexanoate aldolase: dmpG (G8E00_02255).
  Acetaldehyde <=> Acetyl-CoA. Acetaldehyde + CoA + NAD+ <=> Acetyl-CoA + NADH + H+ (R00228, EC 1.2.1.10). Catalysed by acetaldehyde/propanal dehydrogenase: G8E00_02250.
  2-Hydroxy-5-methyl-cis,cis-muconic semialdehyde => 2-Hydroxy-cis-hex-2,4-dienoate. 2-Hydroxy-5-methyl-cis,cis-muconic semialdehyde + H2O <=> Formate + 2-Hydroxy-cis-hex-2,4-dienoate (R05865, EC 3.7.1.9). Catalysed by 2-hydroxymuconate-semialdehyde hydrolase: G8E00_02265.
  4-Hydroxy-2-oxohexanoic acid => Pyruvate + Propanal. Propanal + Pyruvate <=> 4-Hydroxy-2-oxohexanoic acid (R05298, EC 4.1.3.43). Catalysed by 4-hydroxy-2-oxovalerate/4-hydroxy-2-oxohexanoate aldolase: dmpG.
  Propanal <=> Propanoyl-CoA. Propanal + NAD+ + CoA <=> Propanoyl-CoA + NADH + H+ (R09097, EC 1.2.1.87). Catalysed by acetaldehyde/propanal dehydrogenase: G8E00_02250.

The pathway described above: Xylene degradation - Acinetobacter shaoyimingii
KEGG pathway asha00622
Class: Metabolism > Xenobiotics biodegradation and metabolism
